Isopentenyl diphosphate biosynthesis via DXP pathway in Ethanoligenens harbinense YUAN-3

Class: Isoprenoid biosynthesis. Proteins placed by automatic annotation (unreviewed entries).

Sub-pathway: isopentenyl diphosphate from 1-deoxy-D-xylulose 5-phosphate
Step 1 of 6: 1-deoxy-D-xylulose-5-phosphate reductoisomerase (EC 1.1.1.267). Genes: dxr (Ethha_1619, E6U8R9)
  2-C-methyl-D-erythritol 4-phosphate + NADP(+) = 1-deoxy-D-xylulose 5-phosphate + NADPH + H(+) [RHEA:13717]
Step 2 of 6: 2-C-methyl-D-erythritol 4-phosphate cytidylyltransferase (EC 2.7.7.60). Genes: ispD (Ethha_1330, E6U6A3)
  2-C-methyl-D-erythritol 4-phosphate + CTP + H(+) = 4-CDP-2-C-methyl-D-erythritol + diphosphate [RHEA:13429]
Step 3 of 6: 4-(cytidine 5'-diphospho)-2-C-methyl-D-erythritol kinase (EC 2.7.1.148). Genes: ispE (Ethha_2206, E6U4B6)
  4-CDP-2-C-methyl-D-erythritol + ATP = 4-CDP-2-C-methyl-D-erythritol 2-phosphate + ADP + H(+) [RHEA:18437]
Step 4 of 6: 2-C-methyl-D-erythritol 2,4-cyclodiphosphate synthase (EC 4.6.1.12). Genes: ispF (Ethha_1331, E6U6A4)
  4-CDP-2-C-methyl-D-erythritol 2-phosphate = 2-C-methyl-D-erythritol 2,4-cyclic diphosphate + CMP [RHEA:23864]
Step 5 of 6: (E)-4-hydroxy-3-methylbut-2-enyl-diphosphate synthase (flavodoxin) (EC 1.17.7.3). Genes: ispG (Ethha_1617, E6U8R7)
  (2E)-4-hydroxy-3-methylbut-2-enyl diphosphate + oxidized [flavodoxin] + H2O + 2 H(+) = 2-C-methyl-D-erythritol 2,4-cyclic diphosphate + reduced [flavodoxin] [RHEA:43604]
Step 6 of 6: 4-hydroxy-3-methylbut-2-enyl diphosphate reductase (EC 1.17.7.4). Genes: ispH (Ethha_1458, E6U7H2)
  dimethylallyl diphosphate + 2 oxidized [2Fe-2S]-[ferredoxin] + H2O = (2E)-4-hydroxy-3-methylbut-2-enyl diphosphate + 2 reduced [2Fe-2S]-[ferredoxin] + 2 H(+) [RHEA:24825]
  isopentenyl diphosphate + 2 oxidized [2Fe-2S]-[ferredoxin] + H2O = (2E)-4-hydroxy-3-methylbut-2-enyl diphosphate + 2 reduced [2Fe-2S]-[ferredoxin] + 2 H(+) [RHEA:24488]
